# Chryseobacterium chendengshani LJ668

Carbohydrate-active enzymes of this genome, by CAZy family (locus or protein name [GenBank protein]).
Taxonomy ID: 2864040
Lineage: cellular organisms; Bacteria; Pseudomonadati; FCB group; Bacteroidota/Chlorobiota group; Bacteroidota; Flavobacteriia; Flavobacteriales; Weeksellaceae; Chryseobacterium group; Chryseobacterium
Glycoside Hydrolases (GH) in 41 proteins; GlycosylTransferases (GT) in 58 proteins; Polysaccharide Lyases (PL) in 6 proteins; Carbohydrate Esterases (CE) in 8 proteins; Carbohydrate-Binding Modules (CBM) in 10 proteins

GH1 (1): K0U91_00630 [QYK16672.1]
GH2 (2): K0U91_12925 [QYK15952.1]; K0U91_00430 [QYK16633.1]
GH3 (4): K0U91_12400 (BglX) [QYK15853.1]; K0U91_04175 [QYK17332.1]; K0U91_00460 [QYK16638.1]; K0U91_14985 (BglX) [QYK16345.1]
GH5+CBM6 (1): K0U91_12540 [QYK15880.1]
GH13 (5): K0U91_00750 [QYK16696.1]; K0U91_12405 [QYK15854.1]; K0U91_15970 [QYK16536.1]; K0U91_09065 [QYK15227.1]; K0U91_09785 [QYK15363.1]
GH16 (1): K0U91_14980 [QYK16344.1]
GH20 (1): K0U91_00450 [QYK16636.1]
GH23 (1): K0U91_10890 [QYK15569.1]
GH25 (1): K0U91_09410 [QYK15293.1]
GH28 (3): K0U91_12920 [QYK15951.1]; K0U91_13020 [QYK15970.1]; K0U91_03270 [QYK17165.1]
GH30 (2): K0U91_14990 [QYK16346.1]; K0U91_14975 [QYK16343.1]
GH43 (1): K0U91_04425 [QYK17381.1]
GH43+CBM91 (1): K0U91_03260 [QYK17163.1]
GH73+CBM50+CBM50 (1): K0U91_01980 [QYK16932.1]
GH92 (2): K0U91_04110 [QYK17319.1]; K0U91_10630 [QYK15518.1]
GH97 (1): K0U91_15975 [QYK16537.1]
GH104 (1): K0U91_02375 [QYK17000.1]
GH105 (2): K0U91_12950 [QYK15956.1]; K0U91_03255 [QYK17162.1]
GH106 (1): K0U91_12935 [QYK15954.1]
GH117 (1): K0U91_08045 [QYK15047.1]
GH130 (1): K0U91_00875 [QYK16720.1]
GH144 (2): K0U91_12385 [QYK15850.1]; K0U91_12390 [QYK15851.1]
GH171 (1): K0U91_01940 [QYK16924.1]
GHnc (1): K0U91_04300 [QYK17356.1]
GT1 (1): K0U91_04355 [QYK17367.1]
GT2 (20): K0U91_11465 [QYK15677.1]; K0U91_05055 [QYK17494.1]; K0U91_13955 [QYK16146.1]; K0U91_05100 [QYK17502.1]; K0U91_05050 [QYK17493.1]; K0U91_06240 [QYK17718.1]; K0U91_05075 [QYK17498.1]; K0U91_05010 [QYK17485.1]; K0U91_13590 [QYK16075.1]; K0U91_02565 [QYK17036.1]; K0U91_14445 [QYK16240.1]; K0U91_05025 [QYK17488.1]; K0U91_05415 [QYK17564.1]; K0U91_02205 [QYK16973.1]; K0U91_05090 [QYK17500.1]; K0U91_04995 [QYK17482.1]; K0U91_07870 [QYK18027.1]; K0U91_10410 [QYK15477.1]; K0U91_08550 [QYK15140.1]; K0U91_08060 [QYK15050.1]
GT4 (17): K0U91_00640 (fragment) [QYK16674.1]; K0U91_13380 [QYK16035.1]; K0U91_00880 [QYK16721.1]; K0U91_06255 [QYK17720.1]; K0U91_04180 (BshA) [QYK17333.1]; K0U91_05085 [QYK18092.1]; K0U91_14435 [QYK16238.1]; K0U91_05105 [QYK17503.1]; K0U91_07575 [QYK17968.1]; K0U91_05095 [QYK17501.1]; K0U91_10315 [QYK15459.1]; K0U91_10305 [QYK15457.1]; K0U91_08405 [QYK15111.1]; K0U91_10420 [QYK15479.1]; K0U91_08400 [QYK15110.1]; K0U91_10345 [QYK15465.1]; K0U91_08410 [QYK15112.1]
GT5 (2): K0U91_13550 [QYK16067.1]; K0U91_02855 (fragment) [QYK17091.1]
GT11 (1): K0U91_04990 [QYK17481.1]
GT19 (1): K0U91_08715 (LpxB) [QYK15171.1]
GT28 (1): K0U91_06855 (MurG) [QYK17831.1]
GT30 (1): K0U91_08540 [QYK15138.1]
GT32 (2): K0U91_00745 [QYK16695.1]; K0U91_05035 [QYK17490.1]
GT35 (1): K0U91_02915 (GlgP) [QYK17100.1]
GT51 (3): K0U91_16160 [QYK18162.1]; K0U91_12215 (MtgA) [QYK15817.1]; K0U91_05775 [QYK17633.1]
GT119 (2): K0U91_05680 (RodA) [QYK17614.1]; K0U91_06845 [QYK17829.1]
GT122 (1): K0U91_08005 [QYK18054.1]
GTnc (5): K0U91_05020 [QYK17487.1]; K0U91_05070 [QYK17497.1]; K0U91_01845 [QYK16910.1]; K0U91_08375 [QYK15105.1]; K0U91_10395 [QYK15474.1]
PL1 (3): K0U91_12790 [QYK15930.1]; K0U91_03245 [QYK17161.1]; K0U91_13005 [QYK15967.1]
PL1+CBM77 (1): K0U91_13255 [QYK16014.1]
PL10 (1): K0U91_03300 (PelA) [QYK18080.1]
PL11 (1): K0U91_12945 [QYK18140.1]
CE4 (1): K0U91_07895 [QYK18032.1]
CE8 (2): K0U91_03280 [QYK17167.1]; K0U91_03240 [QYK17160.1]
CE11 (1): K0U91_10465 [QYK15488.1]
CE12 (3): K0U91_03285 [QYK17168.1]; K0U91_12930 [QYK15953.1]; K0U91_03265 [QYK17164.1]
CE14 (1): K0U91_08600 (Bshb1) [QYK15149.1]
CBM20+CBM20+GH77 (1): K0U91_04240 [QYK17345.1]
CBM48+GH13 (1): K0U91_13545 (GlgB) [QYK18145.1]
CBM50+CBM50+CBM50 (1): K0U91_04855 [QYK17456.1]
CBM98+CBM48+GH13 (1): K0U91_07400 [QYK17933.1]
CBMnc (1): K0U91_13260 [QYK16015.1]